A KEGG organism pathway
Organism: Paraburkholderia terricola (Prokaryotes > Bacteria > Betaproteobacteria > Paraburkholderia)
Genes are placed on KEGG's reference pathway by orthology. The organism may not use every step.
Only part of this genome's gene assignments is listed here.

[Reaction sequence 1]
Step 1: Benzoate => (1R,6S)-1,6-Dihydroxycyclohexa-2,4-diene-1-carboxylate. Benzoate + NADH + H+ + Oxygen <=> (1R,6S)-1,6-Dihydroxycyclohexa-2,4-diene-1-carboxylate + NAD+ (R05621, EC 1.14.12.10). Catalysed by benzoate/toluate 1,2-dioxygenase subunit alpha: CUJ90_10095; benzoate/toluate 1,2-dioxygenase subunit beta: benB (CUJ90_10090); benzoate/toluate 1,2-dioxygenase reductase component: CUJ90_10085.
Step 2: (1R,6S)-1,6-Dihydroxycyclohexa-2,4-diene-1-carboxylate => Catechol. (1R,6S)-1,6-Dihydroxycyclohexa-2,4-diene-1-carboxylate + NAD+ <=> Catechol + NADH + CO2 + H+ (R00813, EC 1.3.1.25). Catalysed by dihydroxycyclohexadiene carboxylate dehydrogenase: benD (CUJ90_10080).
Step 3: New starting compound: Toluate => cis-1,2-Dihydroxy-4-methylcyclohexa-3,5-diene-1-carboxylate. Toluate + Oxygen + NADH + H+ <=> cis-1,2-Dihydroxy-4-methylcyclohexa-3,5-diene-1-carboxylate + NAD+ (R05290, EC 1.14.12.-). Catalysed by benzoate/toluate 1,2-dioxygenase subunit alpha: CUJ90_10095; benzoate/toluate 1,2-dioxygenase subunit beta: benB; benzoate/toluate 1,2-dioxygenase reductase component: CUJ90_10085.
Step 4: cis-1,2-Dihydroxy-4-methylcyclohexa-3,5-diene-1-carboxylate => 4-Methylcatechol. cis-1,2-Dihydroxy-4-methylcyclohexa-3,5-diene-1-carboxylate + NAD+ <=> 4-Methylcatechol + CO2 + NADH + H+ (R05292, EC 1.3.1.67). Catalysed by dihydroxycyclohexadiene carboxylate dehydrogenase: benD.
Step 5: New starting compound: o-Toluate => 1,2-Dihydroxy-6-methylcyclohexa-3,5-dienecarboxylate. o-Toluate + Oxygen + NADH + H+ <=> 1,2-Dihydroxy-6-methylcyclohexa-3,5-dienecarboxylate + NAD+ (R05428, EC 1.14.12.-). Catalysed by benzoate/toluate 1,2-dioxygenase subunit alpha: CUJ90_10095; benzoate/toluate 1,2-dioxygenase subunit beta: benB; benzoate/toluate 1,2-dioxygenase reductase component: CUJ90_10085.
Step 6: 1,2-Dihydroxy-6-methylcyclohexa-3,5-dienecarboxylate => 2,3-Dihydroxytoluene. 1,2-Dihydroxy-6-methylcyclohexa-3,5-dienecarboxylate + NAD+ <=> 2,3-Dihydroxytoluene + NADH + CO2 + H+ (R05314, EC 1.3.1.68). Catalysed by dihydroxycyclohexadiene carboxylate dehydrogenase: benD.
Step 7: New starting compound: m-Methylbenzoate => 1,6-Dihydroxy-5-methylcyclohexa-2,4-dienecarboxylate. m-Methylbenzoate + NADH + Oxygen + H+ <=> 1,6-Dihydroxy-5-methylcyclohexa-2,4-dienecarboxylate + NAD+ (R05665, EC 1.14.12.-). Catalysed by benzoate/toluate 1,2-dioxygenase subunit alpha: CUJ90_10095; benzoate/toluate 1,2-dioxygenase subunit beta: benB; benzoate/toluate 1,2-dioxygenase reductase component: CUJ90_10085.
Step 8: 1,6-Dihydroxy-5-methylcyclohexa-2,4-dienecarboxylate => 2,3-Dihydroxytoluene. 1,6-Dihydroxy-5-methylcyclohexa-2,4-dienecarboxylate + NAD+ <=> 2,3-Dihydroxytoluene + CO2 + NADH + H+ (R05309, EC 1.3.1.-). Catalysed by dihydroxycyclohexadiene carboxylate dehydrogenase: benD.

[Further reactions]
- 2-Hydroxy-2,4-pentadienoate => 4-Hydroxy-2-oxopentanoate. 2-Hydroxy-2,4-pentadienoate + H2O <=> 4-Hydroxy-2-oxopentanoate (R02601, EC 4.2.1.80). Catalysed by 2-keto-4-pentenoate hydratase: CUJ90_09525, CUJ90_23870.
- 2-Hydroxy-5-methyl-cis,cis-muconate <=> 2-Oxo-5-methyl-cis-muconate (R05389, EC 5.3.2.6). Catalysed by 4-oxalocrotonate tautomerase: CUJ90_18765, CUJ90_20795.
- Toluate => cis-1,2-Dihydroxy-4-methylcyclohexa-3,5-diene-1-carboxylate. Toluate + Oxygen + NADPH + H+ <=> cis-1,2-Dihydroxy-4-methylcyclohexa-3,5-diene-1-carboxylate + NADP+ (R05291, EC 1.14.12.-). Catalysed by benzoate/toluate 1,2-dioxygenase subunit alpha: CUJ90_10095; benzoate/toluate 1,2-dioxygenase subunit beta: benB; benzoate/toluate 1,2-dioxygenase reductase component: CUJ90_10085.
- cis-1,2-Dihydroxy-4-methylcyclohexa-3,5-diene-1-carboxylate => 4-Methylcatechol. cis-1,2-Dihydroxy-4-methylcyclohexa-3,5-diene-1-carboxylate + NADP+ <=> 4-Methylcatechol + CO2 + NADPH + H+ (R05293, EC 1.3.1.67). Catalysed by dihydroxycyclohexadiene carboxylate dehydrogenase: benD.

The pathway described above: Xylene degradation - Paraburkholderia terricola
KEGG pathway pts00622
Class: Metabolism > Xenobiotics biodegradation and metabolism

[Modules complete in this genome]
- Benzoate degradation, benzoate => catechol / methylbenzoate => methylcatechol (M00551)
